Protein modification > glycosylation > N-linked glycosylation > complex N-glycan maturation > alpha-1,4-fucosyltransferase
Lactuca sativa, MapMan bin assignment (PLAZA 5.0)

Identifier: 18.1.1.6.10
Parent bin: Protein modification > glycosylation > N-linked glycosylation > complex N-glycan maturation

Genes assigned to this bin (1):
- Lsat_1_v5_gn_4_135220
